Vesicle trafficking > endocytic trafficking > ESCRT-mediated sorting > ESCRT-II complex
Cardamine hirsuta, MapMan bin assignment (PLAZA 5.0)

Identifier: 22.4.1.2
Parent bin: Vesicle trafficking > endocytic trafficking > ESCRT-mediated sorting
Child terms with annotated genes: Vesicle trafficking > endocytic trafficking > ESCRT-mediated sorting > ESCRT-II complex > component VPS22 (1); Vesicle trafficking > endocytic trafficking > ESCRT-mediated sorting > ESCRT-II complex > component VPS25 (2); Vesicle trafficking > endocytic trafficking > ESCRT-mediated sorting > ESCRT-II complex > component VPS36 (1)

Vesicle trafficking > endocytic trafficking > ESCRT-mediated sorting > ESCRT-II complex > component VPS22 (1):
CARHR234690

Vesicle trafficking > endocytic trafficking > ESCRT-mediated sorting > ESCRT-II complex > component VPS25 (2):
CARHR288450, CARHR225840

Vesicle trafficking > endocytic trafficking > ESCRT-mediated sorting > ESCRT-II complex > component VPS36 (1):
CARHR208340
